Gut microbiome atlas model msp_0533: Terpenoid backbone biosynthesis
Organism: unclassified Roseburia (metagenomic species pangenome msp_0533)
16 reactions.
The model file names no subsystems; reactions are grouped by the subsystem or pathway that their identifiers have in BiGG, VMH, KEGG or MetaCyc, so a group may be only a fragment of its pathway.

reaction | equation | compartment | EC | gene rule | PMID
rxn01500: (R)-Mevalonate:NAD+ oxidoreductase (CoA-acetylating) | 2 NAD + CoA + Mevalonic acid <-> 2 NADH + 2 H+ + HMG-CoA | cytosol | 1.1.1.88 | - | -
rxn02322: ATP:(R)-5-phosphomevalonate phosphotransferase | ATP + 5-phosphomevalonate <-> ADP + 5-diphosphomevalonate | cytosol | 2.7.4.2 | - | -
rxn00829: ATP:(R)-5-diphosphomevalonate carboxy-lyase (dehydrating) | ATP + 5-diphosphomevalonate -> ADP + Phosphate + CO2 + Isopentenyldiphosphate | cytosol | 4.1.1.33 | - | -
rxn00830: Isopentenyl-diphosphate delta3-delta2-isomerase | Isopentenyldiphosphate <-> DMAPP | cytosol | 5.3.3.2 | - | -
rxn01213: Dimethylallyl-diphosphate:isopentenyl-diphosphate | Isopentenyldiphosphate + DMAPP -> PPi + Geranyldiphosphate | cytosol | 2.5.1.1, 2.5.1.10, 2.5.1.29 | - | -
rxn01466: Geranyl-diphosphate:isopentenyl-diphosphate geranyltrans-transferase | Isopentenyldiphosphate + Geranyldiphosphate -> PPi + Farnesyldiphosphate | cytosol | 2.5.1.1, 2.5.1.10, 2.5.1.29 | - | -
rxn01486: trans,trans-Farnesyl-diphosphate:isopentenyl-diphosphate | Isopentenyldiphosphate + Farnesyldiphosphate -> PPi + Geranylgeranyl diphosphate | cytosol | 2.5.1.29 | - | -
rxn10785: decaprenyl synthase | 7 Isopentenyldiphosphate + Farnesyldiphosphate -> 7 PPi + all trans Decaprenyl diphosphate | cytosol | 2.5.1.91 | - | -
rxn04308: di-trans,poly-cis-Decaprenyl-diphosphate:isopentenyl-diphosphate | 7 Isopentenyldiphosphate + trans,trans,cis-Geranylgeranyl diphosphate -> 7 PPi + Bactoprenyl diphosphate | cytosol | 2.5.1.31 | - | -
rxn03907: CTP: 2-C-Methyl-D-erythritol 4-phosphate cytidylyltransferase | CTP + 2-C-methyl-D-erythritol4-phosphate <-> PPi + 4--cytidine5-diphospho-2-C-methyl-D-erythritol | cytosol | 2.7.7.60 | - | -
rxn03908: ATP: 4-(Cytidine 5'-diphospho)-2-C-methyl-D-erythritol | ATP + 4--cytidine5-diphospho-2-C-methyl-D-erythritol <-> ADP + 2-phospho-4--cytidine5-diphospho-2-C-methyl-D-erythritol | cytosol | 2.7.1.148 | - | -
rxn03910: 2-Phospho-4-(cytidine 5'-diphospho)-2-C-methyl-D-erythritol | CMP + 2-C-methyl-D-erythritol2-4-cyclodiphosphate -> 2-phospho-4--cytidine5-diphospho-2-C-methyl-D-erythritol | cytosol | 4.6.1.12 | - | -
rxn03958: 1-Deoxy-D-xylulose-5-phosphate isomeroreductase | NADP + 2-C-methyl-D-erythritol4-phosphate <-> NADPH + H+ + 1-deoxy-D-xylulose5-phosphate | cytosol | 1.1.1.267 | - | -
rxn14070: (E)-4-hydroxy-3-methylbut-2-en-1-yl-diphosphate:oxidized ferredoxinoxidoreductase (hydrating) | 2-C-methyl-D-erythritol2-4-cyclodiphosphate + 2 Reducedferredoxin <-> H2O + 1-Hydroxy-2-methyl-2-butenyl 4-diphosphate + 2 Oxidizedferredoxin | cytosol | 1.17.7.1 | - | -
rxn04113: isopentenyl-diphosphate:NAD(P)+ oxidoreductase | NADPH + H+ + 1-Hydroxy-2-methyl-2-butenyl 4-diphosphate -> H2O + NADP + Isopentenyldiphosphate | cytosol | 1.17.1.2 | - | -
rxn08352: 1-hydroxy-2-methyl-2-(E)-butenyl 4-diphosphate reductase (dmpp) | NADH + H+ + 1-Hydroxy-2-methyl-2-butenyl 4-diphosphate -> H2O + NAD + DMAPP | cytosol | 1.17.1.2 | - | -